Organism: Mesorhizobium wenxiniae. Proteins placed by automatic annotation (unreviewed entries).

Sub-pathway: ADP-L-glycero-beta-D-manno-heptose from D-glycero-beta-D-manno-heptose 7-phosphate
Step 3 of 4: D-glycero-beta-D-manno-heptose 1-phosphate adenylyltransferase (EC 2.7.7.70); D-glycero-beta-D-manno-heptose-7-phosphate kinase (EC 2.7.1.167). Genes: hldE (CIT31_14760, A0A271KIQ2)
  D-glycero-beta-D-manno-heptose 1-phosphate + ATP + H(+) = ADP-D-glycero-beta-D-manno-heptose + diphosphate [RHEA:27465]
  D-glycero-beta-D-manno-heptose 7-phosphate + ATP = D-glycero-beta-D-manno-heptose 1,7-bisphosphate + ADP + H(+) [RHEA:27473]
Step 4 of 4: ADP-glyceromanno-heptose 6-epimerase (EC 5.1.3.20). Genes: hldD (CIT31_14770, A0A271KHQ3)
  ADP-D-glycero-beta-D-manno-heptose = ADP-L-glycero-beta-D-manno-heptose [RHEA:17577]

Pathway: ADP-L-glycero-beta-D-manno-heptose biosynthesis (nucleotide-sugar biosynthesis) in Mesorhizobium wenxiniae.
